Glutathione metabolism in Leeia aquatica

Class: Sulfur metabolism. Proteins placed by automatic annotation (unreviewed entries).

Member: gamma-glutamyltransferase (EC 2.3.2.2); glutathione gamma-glutamate hydrolase (EC 3.4.19.13). Genes: ggt (HF682_14300, A0A847S8M8)
  an N-terminal (5-L-glutamyl)-[peptide] + an alpha-amino acid = 5-L-glutamyl amino acid + an N-terminal L-alpha-aminoacyl-[peptide] [RHEA:23904]
  an S-substituted glutathione + H2O = an S-substituted L-cysteinylglycine + L-glutamate [RHEA:59468]
  glutathione + H2O = L-cysteinylglycine + L-glutamate [RHEA:28807]
